Pathway: Pantothenate and CoA biosynthesis - Corynebacterium diphtheriae HC03
KEGG pathway cdr00770
Organism: Corynebacterium diphtheriae HC03 (Prokaryotes > Bacteria > Actinomycetota > Corynebacterium)
Projected from a reference pathway through KEGG orthologs, so not all of it need apply to this organism.
Class: Metabolism > Metabolism of cofactors and vitamins

Coenzyme A biosynthesis, pantothenate => CoA (module M00120, complete in this genome)
(1) Pantothenate => D-4'-Phosphopantothenate. ATP + Pantothenate <=> ADP + D-4'-Phosphopantothenate (R03018, EC 2.7.1.33). Catalysed by type I pantothenate kinase: coaA (CDHC03_0835).
(2) D-4'-Phosphopantothenate => (R)-4'-Phosphopantothenoyl-L-cysteine. CTP + D-4'-Phosphopantothenate + L-Cysteine <=> CMP + Diphosphate + (R)-4'-Phosphopantothenoyl-L-cysteine (R04231, EC 6.3.2.5). Catalysed by phosphopantothenoylcysteine decarboxylase / phosphopantothenate---cysteine ligase: dfp (CDHC03_1229).
(3) (R)-4'-Phosphopantothenoyl-L-cysteine => Pantetheine 4'-phosphate. (R)-4'-Phosphopantothenoyl-L-cysteine <=> Pantetheine 4'-phosphate + CO2 (R03269, EC 4.1.1.36). Catalysed by phosphopantothenoylcysteine decarboxylase / phosphopantothenate---cysteine ligase: dfp.
(4) Pantetheine 4'-phosphate <=> Dephospho-CoA. ATP + Pantetheine 4'-phosphate <=> Diphosphate + Dephospho-CoA (R03035, EC 2.7.7.3). Catalysed by pantetheine-phosphate adenylyltransferase: coaD (CDHC03_1044).
(5) Dephospho-CoA => CoA. ATP + Dephospho-CoA <=> ADP + CoA (R00130, EC 2.7.1.24). Catalysed by dephospho-CoA kinase: coaE (CDHC03_1056).

Pantothenate biosynthesis, valine/L-aspartate => pantothenate (module M00119, partly present)
(1) L-Valine <=> 3-Methyl-2-oxobutanoic acid. L-Valine + 2-Oxoglutarate <=> 3-Methyl-2-oxobutanoic acid + L-Glutamate (R01214, EC 2.6.1.42). Catalysed by branched-chain amino acid aminotransferase: ilvE (CDHC03_1548).
(2) 3-Methyl-2-oxobutanoic acid => 2-Dehydropantoate. 5,10-Methylenetetrahydrofolate + 3-Methyl-2-oxobutanoic acid + H2O <=> Tetrahydrofolate + 2-Dehydropantoate (R01226, EC 2.1.2.11). Catalysed by 3-methyl-2-oxobutanoate hydroxymethyltransferase: panB (CDHC03_2246).
(3) 2-Dehydropantoate <=> (R)-Pantoate. (R)-Pantoate + NADP+ <=> 2-Dehydropantoate + NADPH + H+ (R02472, EC 1.1.1.169). Catalysed by 2-dehydropantoate 2-reductase: CDHC03_0854.
(4) New starting compound: L-Aspartate => beta-Alanine. Reaction R00489. No gene is listed for this step.
(5) (R)-Pantoate + beta-Alanine => Pantothenate. ATP + (R)-Pantoate + beta-Alanine <=> AMP + Diphosphate + Pantothenate (R02473, EC 6.3.2.1). Catalysed by pantoate--beta-alanine ligase: panC2 (CDHC03_2245), panC1 (CDHC03_1867).

Further reactions
- CoA + Apo-[acyl-carrier protein] => Acyl-carrier protein + Adenosine 3',5'-bisphosphate. CoA + Apo-[acyl-carrier protein] <=> Adenosine 3',5'-bisphosphate + Acyl-carrier protein (R01625, EC 2.7.8.7). Catalysed by holo-[acyl-carrier protein] synthase: acpS (CDHC03_1731).
- Pyruvate => (S)-2-Acetolactate. (S)-2-Acetolactate + CO2 <=> 2 Pyruvate (R00226, EC 2.2.1.6). Catalysed by acetolactate synthase I/II/III large subunit: ilvB (CDHC03_1003); acetolactate synthase I/III small subunit: ilvN (CDHC03_1004).
- (S)-2-Acetolactate => (R)-2,3-Dihydroxy-3-methylbutanoate. (R)-2,3-Dihydroxy-3-methylbutanoate + NADP+ <=> (S)-2-Acetolactate + NADPH + H+ (R04439, EC 1.1.1.86). Catalysed by ketol-acid reductoisomerase: ilvC (CDHC03_1005).
- (R)-2,3-Dihydroxy-3-methylbutanoate => 3-Methyl-2-oxobutanoic acid. (R)-2,3-Dihydroxy-3-methylbutanoate <=> 3-Methyl-2-oxobutanoic acid + H2O (R04441, EC 4.2.1.9). Catalysed by dihydroxy-acid dehydratase: ilvD (CDHC03_1001).
- Pantetheine => Pantetheine 4'-phosphate. ATP + Pantetheine <=> ADP + Pantetheine 4'-phosphate (R02971, EC 2.7.1.33). Catalysed by type I pantothenate kinase: coaA.
- N-((R)-Pantothenoyl)-L-cysteine => (R)-4'-Phosphopantothenoyl-L-cysteine. ATP + N-((R)-Pantothenoyl)-L-cysteine <=> ADP + (R)-4'-Phosphopantothenoyl-L-cysteine (R04391, EC 2.7.1.33). Catalysed by type I pantothenate kinase: coaA.

Modules complete in this genome
- Valine/isoleucine biosynthesis, pyruvate => valine / 2-oxobutanoate => isoleucine (M00019)
- Coenzyme A biosynthesis, pantothenate => CoA (M00120)
